A KEGG organism pathway
Organism: Mycoplasma phocoeninasale (Prokaryotes > Bacteria > Mycoplasmatota > Mycoplasma)
The steps and any description are KEGG's general ones. This genome's genes are matched to them by orthology.
Only part of this genome's gene assignments is listed here.

## Interactions and regulation (reference wiring, genes placed by orthology)
  Key: -> activation, -| inhibition, => induced expression, =| repressed expression, --- binding, -+- dissociation, ..> indirect effect, -/- lost interaction, ... state change.
  Biotin is linked to HGG64_02930 [ecfA1] (relation type not given)

## Genes
  HGG64_02930: energy-coupling factor transporter ATPase [K16786; EC 7.-.-.-]

The pathway described above: ABC transporters - Mycoplasma phocoeninasale
KEGG pathway mphn02010
Class: Environmental Information Processing > Membrane transport
